A KEGG organism pathway
Organism: Paucibacter sediminis (Prokaryotes > Bacteria > Betaproteobacteria > Roseateles)
Derived from the reference map by orthology, which does not show that the pathway is active here.
Only part of this genome's gene assignments is listed here.

Reaction sequence 1 (genes listed for only part of it):
Step 1: L-Methionine => S-Adenosyl-L-methionine. Orthophosphate + Diphosphate + S-Adenosyl-L-methionine <=> ATP + L-Methionine + H2O (R00177, EC 2.5.1.6). Catalysed by S-adenosylmethionine synthetase: metK (PFX98_10860).
Step 2: S-Adenosyl-L-methionine => S-Adenosyl-L-homocysteine. Reaction R04858.
Step 3: S-Adenosyl-L-homocysteine => L-Homocysteine. S-Adenosyl-L-homocysteine + H2O <=> Adenosine + L-Homocysteine (R00192, EC 3.13.2.1). Catalysed by adenosylhomocysteinase: ahcY (PFX98_10820).
Step 4: L-Serine + L-Homocysteine => L-Cystathionine. Reaction R01290.

Further reactions:
* 5,10-Methylenetetrahydrofolate <=> 5,10-Methenyltetrahydrofolate. 5,10-Methylenetetrahydrofolate + NADP+ <=> 5,10-Methenyltetrahydrofolate + NADPH (R01220, EC 1.5.1.5). Catalysed by methylenetetrahydrofolate dehydrogenase (NADP+) / methenyltetrahydrofolate cyclohydrolase: folD (PFX98_24390).
* 5,10-Methenyltetrahydrofolate <=> 10-Formyltetrahydrofolate. 5,10-Methenyltetrahydrofolate + H2O <=> 10-Formyltetrahydrofolate + H+ (R01655, EC 3.5.4.9). Catalysed by methylenetetrahydrofolate dehydrogenase (NADP+) / methenyltetrahydrofolate cyclohydrolase: folD.
* Tetrahydrofolate <=> 5,10-Methylenetetrahydrofolate. [Protein]-S8-aminomethyldihydrolipoyllysine + Tetrahydrofolate <=> Dihydrolipoylprotein + 5,10-Methylenetetrahydrofolate + Ammonia (R04125, EC 2.1.2.10). Catalysed by glycine cleavage system T protein (aminomethyltransferase): gcvT (PFX98_19905).
* 5,10-Methylenetetrahydrofolate => 5-Methyltetrahydrofolate. 5-Methyltetrahydrofolate + NAD+ <=> 5,10-Methylenetetrahydrofolate + NADH + H+ (R07168, EC 1.5.1.54). Catalysed by methylenetetrahydrofolate reductase (NADH): metF (PFX98_10810).
* 5,10-Methenyltetrahydrofolate => Folinic acid. Folinic acid <=> 5,10-Methenyltetrahydrofolate + H2O (R02300, EC 2.1.2.10). Catalysed by glycine cleavage system T protein (aminomethyltransferase): gcvT.
* 5,10-Methenyltetrahydrofolate => Tetrahydrofolate. 5'-Phosphoribosylglycinamide + 5,10-Methenyltetrahydrofolate + H2O <=> 5'-Phosphoribosyl-N-formylglycinamide + Tetrahydrofolate (R04326, EC 2.1.2.2). Catalysed by phosphoribosylglycinamide formyltransferase 1: purN (PFX98_18135).
* 10-Formyltetrahydrofolate => Tetrahydrofolate. 10-Formyltetrahydrofolate + H2O <=> Formate + Tetrahydrofolate (R00944, EC 3.5.1.10). Catalysed by formyltetrahydrofolate deformylase: purU (PFX98_15020).
* 10-Formyltetrahydrofolate <=> Tetrahydrofolate. 10-Formyltetrahydrofolate + 5'-Phosphoribosylglycinamide <=> Tetrahydrofolate + 5'-Phosphoribosyl-N-formylglycinamide (R04325, EC 2.1.2.2). Catalysed by phosphoribosylglycinamide formyltransferase 1: purN.
* 10-Formyltetrahydrofolate <=> Tetrahydrofolate. 10-Formyltetrahydrofolate + 1-(5'-Phosphoribosyl)-5-amino-4-imidazolecarboxamide <=> Tetrahydrofolate + 1-(5'-Phosphoribosyl)-5-formamido-4-imidazolecarboxamide (R04560, EC 2.1.2.3). Catalysed by phosphoribosylaminoimidazolecarboxamide formyltransferase / IMP cyclohydrolase: purH (PFX98_01775).

Other genes on the map:
* gcvP (PFX98_19915): glycine cleavage system P protein (glycine dehydrogenase) [K00281; EC 1.4.4.2]
* gcvPA (PFX98_02940): glycine cleavage system P protein (glycine dehydrogenase) subunit 1 [K00282; EC 1.4.4.2]
* gcvH (PFX98_19910): glycine cleavage system H protein [K02437]

The pathway described above: One carbon pool by folate - Paucibacter sediminis
KEGG pathway pais00670
Class: Metabolism > Metabolism of cofactors and vitamins
